Clusters of the STRING functional association network
Organism: Caenorhabditis elegans

Mixed, incl. Uncharacterized oxidoreductase dhs-27, and CHK kinase-like: fbxa-82, E02C12.8, fbxa-99, T16G1.5, fbxa-74
A Receptor for Ubiquitination Targets: pals-24, F16H6.10, fbxa-3, fbxa-79, fbxa-37
A Receptor for Ubiquitination Targets: C29F9.2, fbxa-38, fbxa-55, fbxa-80, fbxa-6
DNA mismatch repair MutS family, and Synaptonemal complex disassembly: msh-5, zhp-3, spo-11, cosa-1, him-14
F-box associated domain, type 2, and F-box domain: B0302.2, C24H12.8, fbxb-6, F08D12.4, fbxb-99
Uncharacterised protein family UPF0376, and Serpentine type 7TM GPCR chemoreceptor Srj: str-144, F36G9.7, W10G11.1, W10G11.2, W10G11.3
Mixed, incl. Tight junction protein, claudin-like, and CUB-like domain: C49G7.12, C49G7.13, F21C10.11, F33H12.7, T26H5.10, T26H5.14, T26H5.9, Y34F4.4, Y37H2A.14, Y68A4A.13
Mixed, incl. Tight junction protein, claudin-like, and CUB-like domain: C49G7.12, C49G7.13, F33H12.7, Y34F4.4, Y37H2A.14
Uncharacterized: F21C10.11, T26H5.10, T26H5.14, T26H5.9, Y68A4A.13
Zip3/RNF212-like, and Positive regulation of reciprocal meiotic recombination: zhp-2, syp-1, zhp-1, Y39B6A.1, zhp-4
Mostly uncharacterized, incl. Domain of unknown function (DUF545)  , and Plasma lipoprotein clearance: C06G4.1, C35E7.8, F54D5.2, gei-14, ztf-15, R07B7.2, R148.4, T10B11.8, T13F2.6, Y110A7A.15, Y97E10AR.4
Mixed, incl. Domain of unknown function (DUF545)  , and Plasma lipoprotein clearance: C06G4.1, gei-14, ztf-15, T10B11.8, T13F2.6, Y97E10AR.4
Uncharacterized: AH10.2, F58E6.6, F58E6.8, Y50E8A.11, Y75B12A.2
Aryl hydrocarbon receptor signalling, and STI1/HOP, DP domain: C06A5.8, ahr-1, aipr-1, gras-1, hip-1
Domain of unknown function (DUF3557), and Protein of unknown function DUF3557: fbxc-5, fbxc-4, fbxc-2, fbxc-1, fbxc-3
Mixed, incl. Histone methyltransferase activity (H3-K4 specific), and RUNX1 interacts with co-factors whose precise effect on RUNX1 targets is not known: C27B7.7, C30F12.4, F08F1.3, srw-100, set-30
Mixed, incl. Domain of unknown function (DUF545)  , and High mobility group: ess-2, ogr-2, attf-3, M195.2, hmg-20
Mixed, incl. RNase H: C06H2.7, F54D10.4, Y11D7A.7, Y66D12A.6, rnh-1.2
Mixed, incl. snRNA-activating protein complex, and piRNA biosynthetic process: snpc-3.1, ife-3, snpc-1.1, tofu-1, C35D10.13, tofu-6, snpc-1.3, pid-1, tofu-2, prde-1, snpc-4, F35G12.11, tofu-4, R05D3.3, R05F9.11, snpc-3.4, erh-1, tofu-5, mxt-1, Y23H5A.3, snpc-1.2, snpc-3.3, Y48G1BL.8, snpc-3.2, tofu-7
Mixed, incl. piRNA biosynthetic process, and Enhancer of rudimentary: tofu-1, C35D10.13, tofu-6, pid-1, tofu-2, prde-1, F35G12.11, tofu-4, erh-1, tofu-5, Y23H5A.3, tofu-7
Mixed, incl. piRNA biosynthetic process, and Domain in SPla and the RYanodine Receptor.: tofu-1, tofu-2, prde-1, tofu-4, tofu-5, tofu-7
Positive regulation of chromosome segregation, and Enhancer of rudimentary: C35D10.13, tofu-6, pid-1, F35G12.11, erh-1, Y23H5A.3
snRNA-activating protein complex: snpc-3.1, snpc-1.1, snpc-1.3, snpc-4, R05D3.3, R05F9.11, snpc-3.4, snpc-1.2, snpc-3.3, Y48G1BL.8, snpc-3.2
snRNA-activating protein complex: snpc-3.1, snpc-1.1, snpc-1.3, snpc-4, snpc-3.2
Mixed, incl. Regulatory RNA binding, and Small regulatory ncRNA processing: B0001.2, ain-2, sid-3, rde-11, henn-1, C04F12.1, sid-1, ain-1, ppw-1, eri-9, rsd-3, drh-3, rrf-3, tsn-1, sid-5, drh-1, rsd-6, ekl-1, ego-1, rrf-1, drsh-1, nhl-2, F37D6.3, alg-1, rsd-2, sago-2, vig-1, rde-1, sago-1, dcr-1, rrf-2, ergo-1, gtsf-1, eri-1, alg-2, rde-4, pash-1, alg-3, wago-10, alg-5, eri-3, ppw-2, eri-5, rde-10, Y47H10A.5, wago-5, sid-2, alg-4
Regulatory RNA binding, and Small regulatory ncRNA processing: B0001.2, ain-2, henn-1, C04F12.1, ain-1, ppw-1, eri-9, drh-3, rrf-3, tsn-1, drh-1, ekl-1, ego-1, rrf-1, drsh-1, nhl-2, alg-1, sago-2, vig-1, rde-1, sago-1, dcr-1, rrf-2, ergo-1, gtsf-1, eri-1, alg-2, rde-4, pash-1, alg-3, wago-10, alg-5, eri-3, ppw-2, eri-5, alg-4
Regulatory RNA binding, and Small regulatory ncRNA processing: ain-2, henn-1, C04F12.1, ain-1, ppw-1, drh-3, tsn-1, drh-1, ekl-1, ego-1, rrf-1, drsh-1, nhl-2, alg-1, sago-2, vig-1, rde-1, sago-1, dcr-1, rrf-2, ergo-1, alg-2, rde-4, pash-1, alg-3, wago-10, alg-5, ppw-2, alg-4
Regulatory RNA binding, and siRNA processing: henn-1, C04F12.1, ppw-1, drh-3, drh-1, ekl-1, ego-1, rrf-1, drsh-1, sago-2, rde-1, sago-1, dcr-1, rrf-2, ergo-1, alg-2, rde-4, pash-1, alg-3, wago-10, alg-5, ppw-2, alg-4
Regulatory RNA binding, and siRNA processing: henn-1, ppw-1, drh-3, drh-1, ekl-1, ego-1, rrf-1, sago-2, rde-1, sago-1, dcr-1, ergo-1, alg-2, rde-4, alg-3, wago-10, ppw-2, alg-4
siRNA processing, and miRNA binding: ppw-1, drh-3, drh-1, ekl-1, ego-1, rrf-1, sago-2, rde-1, dcr-1, ergo-1, alg-2, rde-4
RISC complex, and C-terminal domain of RIG-I: drh-1, rrf-1, rde-1, dcr-1, ergo-1, alg-2, rde-4
RISC complex, and Negative regulation of translational initiation: ain-2, ain-1, tsn-1, nhl-2, alg-1, vig-1
Mixed, incl. Tudor domain, and Zc3h12a-like Ribonuclease NYN domain: eri-9, rrf-3, eri-1, eri-3, eri-5
Mixed, incl. Sid-5 family, and RSD-2, N-terminal: sid-3, sid-1, rsd-3, sid-5, rsd-6, rsd-2, sid-2
Mixed, incl. Mutator focus, and JUN kinase binding: mut-16, glh-3, C06A5.6, mut-14, C33G3.6, meg-4, glh-2, prg-1, elli-1, rde-2, F37C4.5, meg-3, wago-4, F58G11.3, meg-2, mut-2, wago-1, mut-15, hrde-2, hrde-4, glh-4, glh-1, nyn-1, W03G9.2, app-1, Y32B12B.4, smut-1, Y45G5AM.2, Y48G1C.1, deps-1, nyn-2, ZC239.6, rde-8, ZK1067.2, mut-7, pgl-1, hpo-40
Mixed, incl. JUN kinase binding, and Pole plasm assembly: glh-3, C06A5.6, meg-4, glh-2, prg-1, elli-1, meg-3, wago-4, F58G11.3, meg-2, wago-1, glh-4, glh-1, W03G9.2, app-1, Y32B12B.4, Y45G5AM.2, Y48G1C.1, deps-1, ZC239.6, ZK1067.2, pgl-1
Mixed, incl. JUN kinase binding, and Pole plasm assembly: glh-3, C06A5.6, meg-4, glh-2, prg-1, elli-1, meg-3, wago-4, F58G11.3, meg-2, wago-1, glh-4, glh-1, deps-1, ZC239.6, ZK1067.2, pgl-1
Mixed, incl. JUN kinase binding, and Heterochromatin assembly by small RNA: C06A5.6, prg-1, meg-3, wago-4, F58G11.3, wago-1, glh-4, glh-1, deps-1, ZK1067.2, pgl-1
Mixed, incl. JUN kinase binding, and Ribonuclease T1 activity: prg-1, wago-1, glh-4, glh-1, deps-1, pgl-1
Aminopeptidase P, and Protein lin-15B-like: W03G9.2, app-1, Y32B12B.4, Y45G5AM.2, Y48G1C.1
